L-proline biosynthesis in Vagococcus fluvialis

Class: Amino-acid biosynthesis. Proteins placed by automatic annotation (unreviewed entries).

Sub-pathway: L-glutamate 5-semialdehyde from L-glutamate
Step 1 of 2: glutamate 5-kinase (EC 2.7.2.11). Genes: proB (CBF32_00675, A0A369B0W6)
  L-glutamate + ATP = L-glutamyl 5-phosphate + ADP [RHEA:14877]
Step 2 of 2: glutamate-5-semialdehyde dehydrogenase (EC 1.2.1.41). Genes: proA (CBF32_00680, A0A369B3P0)
  L-glutamate 5-semialdehyde + phosphate + NADP(+) = L-glutamyl 5-phosphate + NADPH + H(+) [RHEA:19541]

Sub-pathway: L-proline from L-glutamate 5-semialdehyde
Step 1 of 1: pyrroline-5-carboxylate reductase (EC 1.5.1.2). Genes: proC (CBF32_01925, A0A369B2V3)
  L-proline + NAD(+) = (S)-1-pyrroline-5-carboxylate + NADH + 2 H(+) [RHEA:14105]
  L-proline + NADP(+) = (S)-1-pyrroline-5-carboxylate + NADPH + 2 H(+) [RHEA:14109]
